Dimethylallyl diphosphate biosynthesis in Nonomuraea pusilla

Class: Isoprenoid biosynthesis. Proteins placed by automatic annotation (unreviewed entries).

Sub-pathway: dimethylallyl diphosphate from (2E)-4-hydroxy-3-methylbutenyl diphosphate
Step 1 of 1: 4-hydroxy-3-methylbut-2-enyl diphosphate reductase (EC 1.17.7.4). Genes: ispH (SAMN05660976_00488, A0A1H7GXE9)
  dimethylallyl diphosphate + 2 oxidized [2Fe-2S]-[ferredoxin] + H2O = (2E)-4-hydroxy-3-methylbut-2-enyl diphosphate + 2 reduced [2Fe-2S]-[ferredoxin] + 2 H(+) [RHEA:24825]
  isopentenyl diphosphate + 2 oxidized [2Fe-2S]-[ferredoxin] + H2O = (2E)-4-hydroxy-3-methylbut-2-enyl diphosphate + 2 reduced [2Fe-2S]-[ferredoxin] + 2 H(+) [RHEA:24488]

Sub-pathway: dimethylallyl diphosphate from isopentenyl diphosphate
Step 1 of 1: isopentenyl-diphosphate Delta-isomerase (EC 5.3.3.2). Genes: idi (SAMN05660976_06779, A0A1H8DM69)
  isopentenyl diphosphate = dimethylallyl diphosphate [RHEA:23284]
